A KEGG organism pathway
Organism: Campylobacter armoricus (Prokaryotes > Bacteria > Campylobacterota > Campylobacter)
Projected from a reference pathway through KEGG orthologs, so not all of it need apply to this organism.

[Reaction sequence 1]
1. Acetyl-CoA <=> Acetyl phosphate. Acetyl-CoA + Orthophosphate <=> CoA + Acetyl phosphate (R00230, EC 2.3.1.8). Catalysed by phosphate acetyltransferase: pta (CARM_0704).
2. Acetyl phosphate <=> Acetate. ATP + Acetate <=> ADP + Acetyl phosphate (R00315, EC 2.7.2.1). Catalysed by acetate kinase: ackA (CARM_0705).

[Further reactions]
Pyruvate <=> Acetyl-CoA. 2 Reduced ferredoxin + Acetyl-CoA + CO2 + 2 H+ <=> 2 Oxidized ferredoxin + Pyruvate + CoA (R01196, EC 1.2.7.1, 1.2.7.11). Catalysed by 2-oxoglutarate/2-oxoacid ferredoxin oxidoreductase subunit alpha: oorA (CARM_0900); 2-oxoglutarate/2-oxoacid ferredoxin oxidoreductase subunit beta: oorB (CARM_0899); pyruvate-ferredoxin/flavodoxin oxidoreductase: por (CARM_0366).
Pyruvate <=> Acetyl-CoA. Pyruvate + CoA + Oxidized flavodoxin <=> Acetyl-CoA + CO2 + Reduced flavodoxin (R10866, EC 1.2.8.1). Catalysed by pyruvate-ferredoxin/flavodoxin oxidoreductase: por.
(S)-Malate <=> Pyruvate + CO2. (S)-Malate + NADP+ <=> Pyruvate + CO2 + NADPH + H+ (R00216, EC 1.1.1.40). Catalysed by malate dehydrogenase (oxaloacetate-decarboxylating)(NADP+): mez (CARM_1328).
Oxaloacetate <=> (S)-Malate. (S)-Malate + NAD+ <=> Oxaloacetate + NADH + H+ (R00342, EC 1.1.1.37). Catalysed by malate dehydrogenase: mdh (CARM_0902).
Phosphoenolpyruvate => Pyruvate. ATP + Pyruvate <=> ADP + Phosphoenolpyruvate (R00200, EC 2.7.1.40). Catalysed by pyruvate kinase: pykF (CARM_0477).
Pyruvate => Oxaloacetate. ATP + Pyruvate + HCO3- <=> ADP + Orthophosphate + Oxaloacetate (R00344, EC 6.4.1.1). Catalysed by pyruvate carboxylase subunit A: pycA (CARM_0593); pyruvate carboxylase subunit B: pycB (CARM_1224).
Acetyl-CoA => Malonyl-CoA. ATP + Acetyl-CoA + HCO3- <=> ADP + Orthophosphate + Malonyl-CoA (R00742, EC 6.4.1.2). Catalysed by acetyl-CoA carboxylase, biotin carboxylase subunit: accC (CARM_1331); acetyl-CoA carboxylase carboxyl transferase subunit alpha: accA (CARM_0264); acetyl-CoA carboxylase carboxyl transferase subunit beta: accD (CARM_0183); acetyl-CoA carboxylase biotin carboxyl carrier protein: accB (CARM_1332).
Acetyl-CoA => alpha-Isopropylmalate. alpha-Isopropylmalate + CoA <=> Acetyl-CoA + 3-Methyl-2-oxobutanoic acid + H2O (R01213, EC 2.3.3.13). Catalysed by 2-isopropylmalate synthase: CARM_0844.
Oxaloacetate <=> Phosphoenolpyruvate. ATP + Oxaloacetate <=> ADP + Phosphoenolpyruvate + CO2 (R00341, EC 4.1.1.49). Catalysed by phosphoenolpyruvate carboxykinase (ATP): pckA (CARM_1223).
Phosphoenolpyruvate => Pyruvate. Nucleoside triphosphate + Pyruvate <=> NDP + Phosphoenolpyruvate (R02320, EC 2.7.1.40). Catalysed by pyruvate kinase: pykF.
(S)-Malate <=> Fumarate. (S)-Malate <=> Fumarate + H2O (R01082, EC 4.2.1.2). Catalysed by fumarate hydratase, class II: fumC (CARM_0408).
Fumarate => Succinate. Quinone + Succinate <=> Hydroquinone + Fumarate (R02164, EC 1.3.5.1). Catalysed by succinate dehydrogenase flavoprotein subunit: frdA (CARM_0305); succinate dehydrogenase iron-sulfur subunit: frdB (CARM_0306); succinate dehydrogenase subunit C: frdC (CARM_0304).
(S)-Malate <=> Oxaloacetate. (S)-Malate + FAD <=> Oxaloacetate + FADH2 (R01257, EC 1.1.5.4). Catalysed by malate dehydrogenase (quinone): mqo (CARM_0478).
Ethanol <=> Acetaldehyde. Ethanol + NADP+ <=> Acetaldehyde + NADPH + H+ (R00746, EC 1.1.1.2). Catalysed by alcohol dehydrogenase (NADP+): CARM_0317.
(R)-S-Lactoylglutathione => (R)-Lactate. (R)-S-Lactoylglutathione + H2O <=> Glutathione + (R)-Lactate (R01736, EC 3.1.2.6). Catalysed by hydroxyacylglutathione hydrolase: CARM_0918.

[Compounds on the reference map, across all species]
Pyruvate; Acetyl-CoA; Acetate; Oxaloacetate; Succinate; Formate; Thiamin diphosphate; Phosphoenolpyruvate; Malonyl-CoA; Acetaldehyde; Fumarate; (S)-Malate; (S)-Lactate; Acetyl phosphate; (R)-Lactate; Acetoacetyl-CoA; (S)-Lactaldehyde; Ethanol; Methylglyoxal; (R)-Lactaldehyde; (R)-2-Hydroxybutane-1,2,4-tricarboxylate; (R)-2-Ethylmalate; alpha-Isopropylmalate; Acetylenedicarboxylate; (R)-S-Lactoylglutathione; 2-Hydroxyethylenedicarboxylate; 2-(alpha-Hydroxyethyl)thiamine diphosphate; Acetyl adenylate; 2-Propylmalate; Enzyme N6-(lipoyl)lysine; Enzyme N6-(dihydrolipoyl)lysine; [Dihydrolipoyllysine-residue acetyltransferase] S-acetyldihydrolipoyllysine

Name of this pathway: Pyruvate metabolism - Campylobacter armoricus
KEGG pathway carm00620
Class: Metabolism > Carbohydrate metabolism

[Modules complete in this genome]
Phosphate acetyltransferase-acetate kinase pathway, acetyl-CoA => acetate (M00579)
Pyruvate oxidation, pyruvate => acetyl-CoA (M00307)

[Related pathways]
Glycolysis / Gluconeogenesis; Citrate cycle (TCA cycle); Fatty acid biosynthesis; Alanine, aspartate and glutamate metabolism; Glycine, serine and threonine metabolism; Valine, leucine and isoleucine biosynthesis; Lysine biosynthesis; Glyoxylate and dicarboxylate metabolism; Propanoate metabolism; Butanoate metabolism; Nicotinate and nicotinamide metabolism
